Organism: Marchantia polymorpha
Source: MapMan bin assignment (PLAZA 5.0)

Genes assigned to this bin (2):
- Mapoly0009s0099
- Mapoly0037s0109

MapMan bin: Solute transport > carrier-mediated transport > MFS superfamily > sugar transporter (SUT/SUC)
Identifier: 24.2.2.4
Parent bin: Solute transport > carrier-mediated transport > MFS superfamily
